Organism: Mus musculus
Source: Rat Genome Database Pathway Ontology annotations
Evidence codes: ISS sequence or structural similarity

Genes annotated directly (1):
- Npy (neuropeptide Y): ISS PMID:16046456

Pathway: neuropeptide Y metabolic pathway
Those metabolic reactions involved in the synthesis, utilization and/or degradation of neuropeptide Y.
Identifier: PW:0000448
Parent terms: is a peptide neurotransmitter metabolic pathway
